tetrapyrrole biosynthesis II (from glycine) in Microchloropsis gaditana
Subsystem of 16bestgem Nannochloropsis gaditana, a genome-scale metabolic model of Microchloropsis gaditana. It holds 3 reactions and 6 genes.

1. delta-aminolevulinic acid dehydratase (PORPHOBILSYNTH-RXN)
   2 5-aminolevulinate → 2 H2O + porphobilinogen + H+  (cytosol)
   Genes: (Naga_100010g65) or (Naga_100381g2) or (Naga_100113g25) or (Naga_100007g88)

2. porphobilinogen deaminase (OHMETHYLBILANESYN-RXN)
   4 porphobilinogen + H2O → preuroporphyrinogen + 4 ammonium  (cytosol)
   Genes: Naga_100003g83

3. uroporphyrinogen-iii synthase (UROGENIIISYN-RXN)
   preuroporphyrinogen → uroporphyrinogen-III + H2O  (cytosol)
   Genes: Naga_100040g15

Genes: Naga_100003g83, Naga_100010g65, Naga_100381g2, Naga_100113g25, Naga_100007g88, Naga_100040g15